Mycolic acid biosynthesis - Virgibacillus sp. 6R
KEGG pathway vig00074
Organism: Virgibacillus sp. 6R (Prokaryotes > Bacteria > Bacilli > Virgibacillus)
The steps and any description are KEGG's general ones. This genome's genes are matched to them by orthology.
Class: Metabolism > Lipid metabolism

Mycolic acids are alpha-alkyl, beta-hydroxy long-chain fatty acids, which are essential components of the cell walls of mycobacteria and related bacteria such as Nocardia and Rhodococcus. The structures of mycolic acids are composed of a meromycolic chain and an alpha-branch. Functional groups and carbon chain lengths vary depending on the genus, species and strain levels of bacteria. Corynebacteria also synthesize mycolic acids, called corynomycolic acids, which are shorter and less modified than mycobacterial mycolic acids. In mycobacteria, the biosynthetic pathway starts with de novo synthesis and elongation of fatty acids by FAS I and FAS II, respectively. FAS II products undergo further elongation, desaturation and modification to produce meromycolic acids, while carboxylation of very-long-chain acyl-CoA further elongated by FAS I yields carboxyacyl-CoA (alpha-branch). Mycolic beta-ketoester formed by condensation of the activated meromycolic chain and the carboxylated acyl chain, upon reduction, leads to the mature mycolate, TMM (trehalose monomycolate). Mycolyltransferase (Ag85) then catalyzes the transfer of a mycolate from TMM to the cell wall arabinogalactan and to other TMMs to form mAGP and TDM (trehalose dimycolate), respectively.

Reactions:
Malonyl-CoA + Acyl-carrier protein => Malonyl-[acyl-carrier protein]. Malonyl-CoA + Acyl-carrier protein <=> CoA + Malonyl-[acyl-carrier protein] (R01626, EC 2.3.1.39). Catalysed by [acyl-carrier-protein] S-malonyltransferase: BKP57_19740.
Apo-[acyl-carrier protein] => Acyl-carrier protein. CoA + Apo-[acyl-carrier protein] <=> Adenosine 3',5'-bisphosphate + Acyl-carrier protein (R01625, EC 2.7.8.7). Catalysed by holo-[acyl-carrier protein] synthase: BKP57_07330.

Other genes on the map:
BKP57_09775: acyl carrier protein [K02078]
BKP57_19750: acyl carrier protein [K02078]
